Organism: Alkaliphilus pronyensis. Proteins placed by automatic annotation (unreviewed entries).

Sub-pathway: AMP from IMP
Step 1 of 2: adenylosuccinate synthase (EC 6.3.4.4). Genes: purA (F8154_14810, A0A6I0F5G7)
  IMP + L-aspartate + GTP = N(6)-(1,2-dicarboxyethyl)-AMP + GDP + phosphate + 2 H(+) [RHEA:15753]
Step 2 of 2: adenylosuccinate lyase (EC 4.3.2.2). Genes: F8154_13185 (A0A6I0EW31)
  (2S)-2-[5-amino-1-(5-phospho-beta-D-ribosyl)imidazole-4-carboxamido]succinate = 5-amino-1-(5-phospho-beta-D-ribosyl)imidazole-4-carboxamide + fumarate [RHEA:23920]
  N(6)-(1,2-dicarboxyethyl)-AMP = fumarate + AMP [RHEA:16853]

Pathway: AMP biosynthesis via de novo pathway (purine metabolism) in Alkaliphilus pronyensis.
